Butanoate metabolism in Virgibacillus doumboii
Subsystem of 2697503.3 (emmamglass/ProbioticsAndWomensHealth), a genome-scale metabolic model of Virgibacillus doumboii. It holds 11 reactions and 9 genes.
The model file names no subsystems; reactions are grouped by the subsystem or pathway that their identifiers have in BiGG, VMH, KEGG or MetaCyc, so a group may be only a fragment of its pathway.
Gene identifiers with a prefix, such as jpo:G7058_01640, appear to be sequence matches in KEGG and can belong to other species.

- (S,S)-2,3-Butanediol + NAD ⇌ NADH + H+ + ACTN in the cytosol. (S,S)-Butane-2,3-diol:NAD+ oxidoreductase (EC 1.1.1.76), encoded by jpo:G7058_01640 or lao:AOX59_10320.
- ACTN + NAD ⇌ DTYL + NADH + H+ in the cytosol. Acetoin:NAD+ oxidoreductase (EC 1.1.1.-, 1.1.1.304, 1.1.1.5), encoded by jpo:G7058_01640 or lao:AOX59_10320.
- (-)-acetoin + NAD ⇌ NADH + H+ + DTYL in the cytosol. (R)-Acetoin:NAD+ oxidoreductase (EC 1.1.1.303), encoded by lao:AOX59_10320.
- BDOH + NAD ⇌ NADH + H+ + ACTN in the cytosol. (R,R)-Butane-2,3-diol:NAD+ oxidoreductase (EC 1.1.1.4), encoded by lao:AOX59_10320.
- Phosphate + Butyryl-CoA ⇌ Butanoylphosphate + CoA in the cytosol. Butanoyl-Coa:Phosphate Butanoyltransferase (EC 2.3.1.19), encoded by cni:Calni_0776 or vhl:BME96_09290.
- Butyrate + ATP ⇌ ADP + Butanoylphosphate in the cytosol. Atp:Butanoate 1-Phosphotransferase (EC 2.7.2.7), encoded by vne:CFK40_10005.
- Butanal + NADH + H+ ⇌ n-Butanol + NAD in the cytosol. rxn02527 (EC 1.1.1.-), encoded by cbb:CLD_3130.
- NADPH + H+ + Butanal ⇌ NADP + n-Butanol in the cytosol. ENZRXN-201-RXN (EC 1.1.1.-), encoded by cbb:CLD_3130.
- ATP + CoA + Acetoacetate → PPi + AMP + H+ + Acetoacetyl-CoA in the cytosol. Acetoacetate:CoA ligase (AMP-forming) (EC 6.2.1.16), encoded by lao:AOX59_12155.
- Acetate + Butyryl-CoA ⇌ Acetyl-CoA + Butyrate in the cytosol. Butanoyl-CoA:acetate CoA-transferase (EC 2.8.3.8), encoded by pgq:FK545_06335.
- D-Malate + NAD ⇌ NADH + CO2 + Pyruvate in the cytosol. (R)-Malate:NAD+ oxidoreductase (decarboxylating) (EC 1.1.1.83), encoded by vil:CFK37_11385.